Organism: Cucumis sativus L.
Source: MapMan bin assignment (PLAZA 5.0)

Genes assigned to this bin (19):
CsaV3_3G015590, CsaV3_3G012720, CsaV3_6G051970, CsaV3_1G036820, CsaV3_1G033260, CsaV3_UNG100750, CsaV3_1G028820, CsaV3_6G050960, CsaV3_4G017300, CsaV3_3G007670, CsaV3_6G019060, CsaV3_6G000240, CsaV3_2G030480, CsaV3_2G013250, CsaV3_4G036630, CsaV3_6G019070, CsaV3_1G030280, CsaV3_6G000230, CsaV3_2G003670

MapMan bin: Multi-process regulation > calcium-dependent signalling > CBL-CIPK calcium sensor and kinase complex > CBL-dependent protein kinase (CIPK)
Identifier: 27.7.6.2
Parent bin: Multi-process regulation > calcium-dependent signalling > CBL-CIPK calcium sensor and kinase complex
